Mycobactin biosynthesis in Micromonospora endophytica

Class: Siderophore biosynthesis. Proteins placed by automatic annotation (unreviewed entries).

Other members. Genes: C1I93_04295 (A0A2W2CPZ7), C1I93_04255 (A0A2W2E4Q9)
